2-deoxy-D-ribose 1-phosphate degradation in Dothidotthia symphoricarpi CBS 119687

Class: Carbohydrate degradation. Proteins placed by automatic annotation (unreviewed entries).

Sub-pathway: D-glyceraldehyde 3-phosphate and acetaldehyde from 2-deoxy-alpha-D-ribose 1-phosphate
Step 2 of 2: deoxyribose-phosphate aldolase (EC 4.1.2.4). Genes: P153DRAFT_310872 (A0A6A6ALX6)
  2-deoxy-D-ribose 5-phosphate = D-glyceraldehyde 3-phosphate + acetaldehyde [RHEA:12821]
